L-arabinose degradation via L-ribulose in Defluviitalea raffinosedens

Class: Carbohydrate degradation. Proteins placed by automatic annotation (unreviewed entries).

Sub-pathway: D-xylulose 5-phosphate from L-arabinose (bacterial route)
Step 1 of 3: L-arabinose isomerase (EC 5.3.1.4). Genes: araA (GND95_13575, A0A7C8HCZ8)
  beta-L-arabinopyranose = L-ribulose [RHEA:14821]
